RNA Polymerase III Transcription Initiation From Type 1 Promoter

Organism: Sus scrofa
Source: Reactome R-SSC-76061

Inferred computationally, by protein orthology, from the curated human pathway; names of forms and residue numbers follow that pathway's proteins.

PMID: 6153931, 7226225, 3967290, 3972795, 6356356

Part of: RNA Polymerase III Transcription Initiation

Steps:

1. Recruitment of RNA polymerase III to TFIIIB:TFIIIC:TFIIIA:Type 1 Promoter Complex
Reaction: TFIIIB:TFIIIC:TFIIIA:Type 1 Promoter Complex + RNA Polymerase III Holoenzyme => RNA polymerase III:TFIIIB:TFIIIC:TFIIIA:Type 1 Promoter Complex
Takes place in: nucleoplasm
Where:
  TFIIIB:TFIIIC:TFIIIA:Type 1 Promoter Complex = complex of TFIIIC:TFIIIA:Type I Promoter Complex, TFIIIB-Type 1 and 2 Promoter Selective Complex
  TFIIIC:TFIIIA:Type I Promoter Complex = complex of TFIIIC, DNA with RNA Polymerase III Type 1 Closed Promoter, Ghost homologue of GTF3A
  TFIIIC = complex of GTF3C1, GTF3C2, GTF3C3, GTF3C5, GTF3C6, A0A8W4FJ34
  TFIIIB-Type 1 and 2 Promoter Selective Complex = complex of BDP1, Ghost homologue of TBP, BRF1
  RNA Polymerase III Holoenzyme = complex of POLR2E, POLR2F, Ghost homologue of POLR1D, POLR3B, Ghost homologue of POLR3K, HsRPC6:HsRPC3:HsRPC7, POLR1C, POLR2K, HsRPC4:HsRPC5, POLR3A, POLR2H, HsRPC8:HsRPC9, POLR2L
  HsRPC6:HsRPC3:HsRPC7 = complex of POLR3C, POLR3F, RPC7/RPC7-like
  RPC7/RPC7-like = any of POLR3G, POLR3GL
  HsRPC4:HsRPC5 = complex of POLR3E, POLR3D
  HsRPC8:HsRPC9 = complex of POLR3H, CRCP
  RNA polymerase III:TFIIIB:TFIIIC:TFIIIA:Type 1 Promoter Complex = complex of TFIIIB:TFIIIC:TFIIIA:Type 1 Promoter Complex, RNA Polymerase III Holoenzyme
PMID: 7995525, 19896182, 9312031, 8423814, 9171375, 8407894, 7568218, 2404611, 1946469

Members (24): A0A8W4FJ34, BDP1, BRF1, CRCP, GTF3C1, GTF3C2, GTF3C3, GTF3C5, GTF3C6, POLR1C, POLR2E, POLR2F, POLR2H, POLR2K, POLR2L, POLR3A, POLR3B, POLR3C, POLR3D, POLR3E, POLR3F, POLR3G, POLR3GL, POLR3H